Cell cycle organisation > cytokinesis > endoplasmic reticulum (ER) reorganisation > ER body formation factor (NAIP)
Ceratophyllum demersum, MapMan bin assignment (PLAZA 5.0)

Identifier: 13.4.5.4
Parent bin: Cell cycle organisation > cytokinesis > endoplasmic reticulum (ER) reorganisation

Genes assigned to this bin (4):
CDE02G0968 CDE02G1266 CDE08G1129 CDE05G0689
